Glutathione metabolism - Paramormyrops kingsleyae
KEGG pathway pki00480
Organism: Paramormyrops kingsleyae (Eukaryotes > Animals > Fishes > other Teleostei)
The steps and any description are KEGG's general ones. This genome's genes are matched to them by orthology.
Class: Metabolism > Metabolism of other amino acids

Glutathione biosynthesis, glutamate => glutathione (module M00118, complete in this genome):
(1) L-Glutamate => gamma-L-Glutamyl-L-cysteine. ATP + L-Glutamate + L-Cysteine <=> ADP + Orthophosphate + gamma-L-Glutamyl-L-cysteine (R00894, EC 6.3.2.2). Catalysed by glutamate---cysteine ligase catalytic subunit: gclc (111852815); glutamate---cysteine ligase regulatory subunit: gclm (111848952).
(2) gamma-L-Glutamyl-L-cysteine => Glutathione. ATP + gamma-L-Glutamyl-L-cysteine + Glycine <=> ADP + Orthophosphate + Glutathione (R00497, EC 6.3.2.3). Catalysed by glutathione synthase: gss (111837007).

Further reactions:
* gamma-L-Glutamyl-L-cysteine => L-Cysteine + 5-Oxoproline. gamma-L-Glutamyl-L-cysteine <=> 5-Oxoproline + L-Cysteine (R02743, EC 4.3.2.9). Catalysed by gamma-glutamylcyclotransferase: ggcta (111846953), 111848848, ggctb (111848849).
* 5-Oxoproline => L-Glutamate. ATP + 5-Oxoproline + 2 H2O <=> ADP + Orthophosphate + L-Glutamate (R00251, EC 3.5.2.9). Catalysed by 5-oxoprolinase (ATP-hydrolysing): oplah (111850107).
* NADPH + Glutathione disulfide => NADP+ + Glutathione. 2 Glutathione + NADP+ <=> Glutathione disulfide + NADPH + H+ (R00115, EC 1.8.1.7). Catalysed by glutathione reductase (NADPH): gsr (111833175).
* Glutathione => Glutathione disulfide. Hydrogen peroxide + 2 Glutathione <=> Glutathione disulfide + 2 H2O (R00274, EC 1.11.1.9). Catalysed by glutathione peroxidase: gpx7 (111834775), gpx2 (111838936), gpx8 (111839255), 111839869, 111840546, gpx9 (111841955), gpx3 (111847926).
* Glutathione => Cys-Gly + L-Glutamate. Glutathione + H2O <=> Cys-Gly + L-Glutamate (R00494, EC 3.4.19.13). Catalysed by gamma-glutamyltranspeptidase / glutathione hydrolase: ggt7 (111837067), si:ch73-337l15.2 (111847271), 111860537; gamma-glutamyltranspeptidase / glutathione hydrolase / leukotriene-C4 hydrolase: ggt5a (111839219), 111842199, ggt5 (111842200), ggt1a (111842201), 111842202, 111842203.
* Cys-Gly => Glycine + L-Cysteine. Cys-Gly + H2O <=> L-Cysteine + Glycine (R00899, EC 3.4.11.1, 3.4.11.2). Catalysed by leucyl aminopeptidase: 111857574; aminopeptidase N: 111845072, 111845085, anpeplb (111845725), anpep (111845750); cytosol aminopeptidase: lap3 (111837423).
* Glutathione + L-Amino acid => (5-L-Glutamyl)-L-amino acid + Cys-Gly. Glutathione + L-Amino acid <=> Cys-Gly + (5-L-Glutamyl)-L-amino acid (R01262, EC 2.3.2.2). Catalysed by gamma-glutamyltranspeptidase / glutathione hydrolase: ggt7, si:ch73-337l15.2, 111860537; gamma-glutamyltranspeptidase / glutathione hydrolase / leukotriene-C4 hydrolase: ggt5a, 111842199, ggt5, ggt1a, 111842202, 111842203.
* (5-L-Glutamyl)-L-amino acid <=> 5-Oxoproline + L-Amino acid (R03749, EC 4.3.2.9). Catalysed by gamma-glutamylcyclotransferase: ggcta, 111848848, ggctb.
* Glutathione => Glutathione disulfide. Insulin + 2 Glutathione <=> Reduced insulin + Glutathione disulfide (R02824, EC 1.8.4.2). Catalysed by protein-disulfide reductase (glutathione): txndc12 (111846014).
* Glutathione => Glutathione disulfide. Lipid hydroperoxide + 2 Glutathione <=> Lipid + Glutathione disulfide + 2 H2O (R03167, EC 1.11.1.12). Catalysed by phospholipid-hydroperoxide glutathione peroxidase: gpx4b (111836622), 111860199.
* RX + Glutathione => R-S-Glutathione. RX + Glutathione <=> Halide + R-S-Glutathione (R03522, EC 2.5.1.18). Catalysed by glutathione S-transferase: 111834315, 111842062, 111842063, gstr (111846877), mgst2 (111847327), mgst3a (111847513), mgst1 (111851871), gstt2 (111852736), gsta.1 (111852807), 111858733, 111858740, gstt1a (111858750), mgst3b (111859643); glutathione S-transferase kappa 1: gstk1 (111833969); glutathione S-transferase P: 111832815, gstp1.2 (111835465); glutathione transferase: 111851593, lancl1 (111852241).
* R-S-Glutathione => R-S-Cysteinylglycine + L-Glutamate. R-S-Glutathione + H2O <=> R-S-Cysteinylglycine + L-Glutamate (R03916, EC 2.3.2.2). Catalysed by gamma-glutamyltranspeptidase / glutathione hydrolase: ggt7, si:ch73-337l15.2, 111860537; gamma-glutamyltranspeptidase / glutathione hydrolase / leukotriene-C4 hydrolase: ggt5a, 111842199, ggt5, ggt1a, 111842202, 111842203.
* R-S-Cysteinylglycine => S-Substituted L-cysteine + Glycine. R-S-Cysteinylglycine + H2O <=> S-Substituted L-cysteine + Glycine (R04951, EC 3.4.11.1, 3.4.11.2). Catalysed by leucyl aminopeptidase: 111857574; aminopeptidase N: 111845072, 111845085, anpeplb, anpep; cytosol aminopeptidase: lap3.
* S-Substituted L-cysteine + Acetyl-CoA => S-Substituted N-acetyl-L-cysteine. Acetyl-CoA + S-Substituted L-cysteine <=> CoA + S-Substituted N-acetyl-L-cysteine (R04950, EC 2.3.1.80). Catalysed by N-acetyltransferase 8: nat8l2 (111835899), 111845766, 111845802, 111845803, 111853952.
* Glutathione => Glutathione disulfide. Protein dithiol + Glutathione disulfide <=> Protein disulfide + 2 Glutathione (R03915, EC 1.8.4.2). Catalysed by protein-disulfide reductase (glutathione): txndc12.
* Glutathione <=> Cys-Gly + 5-Oxoproline (R11861, EC 4.3.2.7). Catalysed by glutathione-specific gamma-glutamylcyclotransferase: chac1 (111838829), 111844441, chac2 (111853428).
* Glutathione => Glutathione disulfide. 2 Glutathione + ROOH <=> Glutathione disulfide + H2O + ROH (R12578, EC 1.11.1.27). Catalysed by peroxiredoxin 6: prdx6 (111834955), 111847497.
* Spermidine => Spermine. S-Adenosylmethioninamine + Spermidine <=> 5'-Methylthioadenosine + Spermine (R02869, EC 2.5.1.22). Catalysed by spermine synthase: sms (111860978).
* Tryparedoxin => Tryparedoxin disulfide. 2'-Deoxyribonucleoside diphosphate + Tryparedoxin disulfide + H2O <=> Ribonucleoside diphosphate + Tryparedoxin (R08363, EC 1.17.4.1). Catalysed by ribonucleoside-diphosphate reductase subunit M1: rrm1 (111852165); ribonucleoside-diphosphate reductase subunit M2: rrm2b (111848258), rrm2 (111851171).
* Trypanothione => Trypanothione disulfide. 2'-Deoxyribonucleoside diphosphate + Trypanothione disulfide + H2O <=> Ribonucleoside diphosphate + Trypanothione (R08364, EC 1.17.4.1). Catalysed by ribonucleoside-diphosphate reductase subunit M1: rrm1; ribonucleoside-diphosphate reductase subunit M2: rrm2b, rrm2.
* NADP+ => NADPH. Isocitrate + NADP+ <=> 2-Oxoglutarate + CO2 + NADPH + H+ (R00267, EC 1.1.1.42). Catalysed by isocitrate dehydrogenase: idh2 (111845757), idh1 (111851612), idh2 (111859373).
* NADP+ => NADPH. 6-Phospho-D-gluconate + NADP+ <=> D-Ribulose 5-phosphate + CO2 + NADPH + H+ (R01528, EC 1.1.1.44). Catalysed by 6-phosphogluconate dehydrogenase: pgd (111834417).
* L-Ornithine => Putrescine. L-Ornithine <=> Putrescine + CO2 (R00670, EC 4.1.1.17). Catalysed by ornithine decarboxylase: odc1 (111855573).
* Putrescine => Spermidine. S-Adenosylmethioninamine + Putrescine <=> 5'-Methylthioadenosine + Spermidine (R01920, EC 2.5.1.16). Catalysed by spermidine synthase: srm (111834419).
* Cadaverine => Aminopropylcadaverine. S-Adenosylmethioninamine + Cadaverine <=> 5'-Methylthioadenosine + Aminopropylcadaverine (R08359, EC 2.5.1.16). Catalysed by spermidine synthase: srm.

Modules complete in this genome:
* Glutathione biosynthesis, glutamate => glutathione (M00118)
